# DNA replication - Fusobacterium ulcerans
KEGG pathway ful03030
Organism: Fusobacterium ulcerans (Prokaryotes > Bacteria > Fusobacteriota > Fusobacterium)
Derived from the reference map by orthology, which does not show that the pathway is active here.
Class: Genetic Information Processing > Replication and repair

A complex network of interacting proteins and enzymes is required for DNA replication. Generally, DNA replication follows a multistep enzymatic pathway. At the DNA replication fork, a DNA helicase (DnaB or MCM complex) precedes the DNA synthetic machinery and unwinds the duplex parental DNA in cooperation with the SSB or RPA. On the leading strand, replication occurs continuously in a 5 to 3 direction, whereas on the lagging strand, DNA replication occurs discontinuously by synthesis and joining of short Okazaki fragments. In prokaryotes, the leading strand replication apparatus consists of a DNA polymerase (pol III core), a sliding clamp (beta), and a clamp loader (gamma delta complex). The DNA primase (DnaG) is needed to form RNA primers. Normally, during replication of the lagging-strand DNA template, an RNA primer is removed either by an RNase H or by the 5 to 3 exonuclease activity of DNA pol I, and the DNA ligase joins the Okazaki fragments. In eukaryotes, three DNA polymerases (alpha, delta, and epsilon) have been identified. DNA primase forms a permanent complex with DNA polymerase alpha. PCNA and RFC function as a clamp and a clamp loader. FEN 1 and RNase H1 remove the RNA from the Okazaki fragments and DNA ligase I joins the DNA.

## Genes
  C4N20_04165: 3'-5' exonuclease [K02342; EC 2.7.7.7]
  C4N20_00270: 3'-5' exonuclease [K02342; EC 2.7.7.7]
  C4N20_09245: DNA polymerase III subunit alpha [K02337; EC 2.7.7.7]
  polC (C4N20_12115): PolC-type DNA polymerase III [K03763; EC 2.7.7.7]
  C4N20_10140: DNA polymerase III subunit gamma/tau [K02343; EC 2.7.7.7]
  C4N20_06555: ATPase [K02341; EC 2.7.7.7]
  C4N20_15120: hypothetical protein [K02340; EC 2.7.7.7]
  dnaN (C4N20_12685): DNA polymerase III subunit beta [K02338; EC 2.7.7.7]
  dnaN (C4N20_10100): DNA polymerase III subunit beta [K02338; EC 2.7.7.7]
  dnaB (C4N20_15845): replicative DNA helicase [K02314; EC 5.6.2.3]
  C4N20_10155: replicative DNA helicase [K02314; EC 5.6.2.3]
  C4N20_06900: DNA primase [K02316; EC 2.7.7.101]
  C4N20_13165: single-stranded DNA-binding protein [K03111]
  C4N20_08645: ribonuclease HII [K03470; EC 3.1.26.4]
  C4N20_03745: NAD-dependent DNA ligase LigA [K01972; EC 6.5.1.2]
